EMBL GEMs Rickettsia prowazekii str Madrid E: Valine, leucine and isoleucine degradation
Organism: Rickettsia prowazekii str Madrid E
3 reactions and 2 genes.
The model file names no subsystems; reactions are grouped by the subsystem or pathway that their identifiers have in BiGG, VMH, KEGG or MetaCyc, so a group may be only a fragment of its pathway.

reaction | equation | compartment | EC | gene rule | PMID
ECOAH9ir: 2 Methylprop 2 enoyl CoA  2 Methylbut 2 enoyl CoA | H2O + Trans-2-Methylbut-2-enoyl-CoA <-> (S)-3-Hydroxy-2-methylbutyryl-CoA | cytosol | 4.2.1.17 | - | -
HACD9: 3 hydroxyacyl CoA dehydrogenase  2 Methylacetoacetyl CoA | NAD+ + (S)-3-Hydroxy-2-methylbutyryl-CoA <-> H+ + NADH + 2-Methyl-3-acetoacetyl-CoA | cytosol | 1.1.1.35 | NP_220931.1 | -
MACCOAT: 2-Methylacetyl-CoA thiolase | CoA + 2-Methyl-3-acetoacetyl-CoA -> Acetyl-CoA + Propanoyl-CoA | cytosol | 2.3.1.9 | NP_221089.1 | -